# Viral life cycle - HIV-1 - Amycolatopsis mediterranei S699
KEGG pathway amm03250
Organism: Amycolatopsis mediterranei S699 (Prokaryotes > Bacteria > Actinomycetota > Amycolatopsis)
The steps and any description are KEGG's general ones. This genome's genes are matched to them by orthology.
Class: Genetic Information Processing > Information processing in viruses

Genes:
AMES_0032: peptidyl-prolyl cis-trans isomerase A (cyclophilin A) [K03767; EC 5.2.1.8]
